Pathway: Valine, leucine and isoleucine biosynthesis - Staphylococcus saprophyticus
KEGG pathway ssp00290
Organism: Staphylococcus saprophyticus (Prokaryotes > Bacteria > Bacilli > Staphylococcus)
Genes are placed on KEGG's reference pathway by orthology. The organism may not use every step.
Class: Metabolism > Amino acid metabolism

Valine/isoleucine biosynthesis, pyruvate => valine / 2-oxobutanoate => isoleucine (module M00019, complete in this genome):
1. Pyruvate => (S)-2-Acetolactate. (S)-2-Acetolactate + CO2 <=> 2 Pyruvate (R00226, EC 2.2.1.6). Catalysed by acetolactate synthase I/II/III large subunit: SSP0082, SSP0824; acetolactate synthase I/III small subunit: SSP0823.
2. (S)-2-Acetolactate <=> 3-Hydroxy-3-methyl-2-oxobutanoic acid (R05071, EC 1.1.1.86). Catalysed by ketol-acid reductoisomerase: SSP0822.
3. 3-Hydroxy-3-methyl-2-oxobutanoic acid <=> (R)-2,3-Dihydroxy-3-methylbutanoate. (R)-2,3-Dihydroxy-3-methylbutanoate + NADP+ <=> 3-Hydroxy-3-methyl-2-oxobutanoic acid + NADPH + H+ (R04440, EC 1.1.1.86). Catalysed by ketol-acid reductoisomerase: SSP0822.
- Alternative to steps 2-3: (S)-2-Acetolactate => (R)-2,3-Dihydroxy-3-methylbutanoate. (R)-2,3-Dihydroxy-3-methylbutanoate + NADP+ <=> (S)-2-Acetolactate + NADPH + H+ (R04439, EC 1.1.1.86). Catalysed by ketol-acid reductoisomerase: SSP0822.
4. (R)-2,3-Dihydroxy-3-methylbutanoate => 3-Methyl-2-oxobutanoic acid. (R)-2,3-Dihydroxy-3-methylbutanoate <=> 3-Methyl-2-oxobutanoic acid + H2O (R04441, EC 4.2.1.9). Catalysed by dihydroxy-acid dehydratase: SSP0825, SSP2293.
5. 3-Methyl-2-oxobutanoic acid => L-Valine. L-Valine + 2-Oxoglutarate <=> 3-Methyl-2-oxobutanoic acid + L-Glutamate (R01214, EC 2.6.1.42). Catalysed by branched-chain amino acid aminotransferase: SSP2163.
6. New starting compound: 2-Oxobutanoate => (S)-2-Aceto-2-hydroxybutanoate. Pyruvate + 2-Oxobutanoate <=> (S)-2-Aceto-2-hydroxybutanoate + CO2 (R08648, EC 2.2.1.6). Catalysed by acetolactate synthase I/II/III large subunit: SSP0082, SSP0824; acetolactate synthase I/III small subunit: SSP0823.
7. (S)-2-Aceto-2-hydroxybutanoate <=> (R)-3-Hydroxy-3-methyl-2-oxopentanoate (R05069, EC 1.1.1.86). Catalysed by ketol-acid reductoisomerase: SSP0822.
8. (R)-3-Hydroxy-3-methyl-2-oxopentanoate <=> (R)-2,3-Dihydroxy-3-methylpentanoate. (R)-2,3-Dihydroxy-3-methylpentanoate + NADP+ <=> (R)-3-Hydroxy-3-methyl-2-oxopentanoate + NADPH + H+ (R05068, EC 1.1.1.86). Catalysed by ketol-acid reductoisomerase: SSP0822.
9. (R)-2,3-Dihydroxy-3-methylpentanoate => (S)-3-Methyl-2-oxopentanoic acid. (R)-2,3-Dihydroxy-3-methylpentanoate <=> (S)-3-Methyl-2-oxopentanoic acid + H2O (R05070, EC 4.2.1.9). Catalysed by dihydroxy-acid dehydratase: SSP0825, SSP2293.
10. (S)-3-Methyl-2-oxopentanoic acid => L-Isoleucine. L-Isoleucine + 2-Oxoglutarate <=> (S)-3-Methyl-2-oxopentanoic acid + L-Glutamate (R02199, EC 2.6.1.42). Catalysed by branched-chain amino acid aminotransferase: SSP2163.

Leucine biosynthesis, 2-oxoisovalerate => 2-oxoisocaproate (module M00432, complete in this genome):
1. 3-Methyl-2-oxobutanoic acid + Acetyl-CoA => alpha-Isopropylmalate. alpha-Isopropylmalate + CoA <=> Acetyl-CoA + 3-Methyl-2-oxobutanoic acid + H2O (R01213, EC 2.3.3.13). Catalysed by 2-isopropylmalate synthase: SSP0821.
2. alpha-Isopropylmalate <=> (2R,3S)-3-Isopropylmalate. alpha-Isopropylmalate <=> 2-Isopropylmaleate + H2O (R03968, EC 4.2.1.33). Catalysed by 3-isopropylmalate/(R)-2-methylmalate dehydratase large subunit: SSP0819; 3-isopropylmalate/(R)-2-methylmalate dehydratase small subunit: SSP0818. Then: (2R,3S)-3-Isopropylmalate <=> 2-Isopropylmaleate + H2O (R04001, EC 4.2.1.33). Catalysed by 3-isopropylmalate/(R)-2-methylmalate dehydratase large subunit: SSP0819; 3-isopropylmalate/(R)-2-methylmalate dehydratase small subunit: SSP0818.
3. (2R,3S)-3-Isopropylmalate => 4-Methyl-2-oxopentanoate. (2R,3S)-3-Isopropylmalate + NAD+ <=> (2S)-2-Isopropyl-3-oxosuccinate + NADH + H+ (R04426, EC 1.1.1.85). Catalysed by 3-isopropylmalate dehydrogenase: SSP0820. Then: 4-Methyl-2-oxopentanoate + CO2 <=> (2S)-2-Isopropyl-3-oxosuccinate (R01652). Non-enzymatic.

Isoleucine biosynthesis, pyruvate => 2-oxobutanoate (module M00535, partly present):
1. Pyruvate => (R)-2-Methylmalate. Reaction R07399. No gene is listed for this step.
2. (R)-2-Methylmalate => 2-Methylmaleate. (R)-2-Methylmalate <=> 2-Methylmaleate + H2O (R03896, EC 4.2.1.35). Catalysed by 3-isopropylmalate/(R)-2-methylmalate dehydratase large subunit: SSP0819; 3-isopropylmalate/(R)-2-methylmalate dehydratase small subunit: SSP0818.
3. 2-Methylmaleate => D-erythro-3-Methylmalate. 2-Methylmaleate + H2O <=> D-erythro-3-Methylmalate (R03898, EC 4.2.1.35). Catalysed by 3-isopropylmalate/(R)-2-methylmalate dehydratase large subunit: SSP0819; 3-isopropylmalate/(R)-2-methylmalate dehydratase small subunit: SSP0818.
4. D-erythro-3-Methylmalate => 2-Oxobutanoate. 2-Oxobutanoate + CO2 + NADH + H+ <=> D-erythro-3-Methylmalate + NAD+ (R00994, EC 1.1.1.85). Catalysed by 3-isopropylmalate dehydrogenase: SSP0820.

Further reactions:
- L-Threonine => 2-Oxobutanoate. L-Threonine <=> 2-Oxobutanoate + Ammonia (R00996, EC 4.3.1.19). Catalysed by threonine dehydratase: SSP0817.
- L-Leucine <=> 4-Methyl-2-oxopentanoate. L-Leucine + 2-Oxoglutarate <=> 4-Methyl-2-oxopentanoate + L-Glutamate (R01090, EC 2.6.1.42). Catalysed by branched-chain amino acid aminotransferase: SSP2163.

Modules complete in this genome:
- Valine/isoleucine biosynthesis, pyruvate => valine / 2-oxobutanoate => isoleucine (M00019)
- Isoleucine biosynthesis, threonine => 2-oxobutanoate => isoleucine (M00570)
- Leucine biosynthesis, 2-oxoisovalerate => 2-oxoisocaproate (M00432)
